One subsystem of EMBL GEMs Suttonella ornithocola CCUG 49457, a genome-scale metabolic model of Suttonella ornithocola CCUG 49457: 55 reactions and 45 genes.
The model file names no subsystems; reactions are grouped by the subsystem or pathway that their identifiers have in BiGG, VMH, KEGG or MetaCyc, so a group may be only a fragment of its pathway.

1. Arabinose-5-phosphate isomerase, EC 5.3.1.13
   D-Ribulose 5-phosphate <-> D-Arabinose 5-phosphate  (cytosol)
   Genes: WP_072576036.1

2. N-acetylmuramate 6-phosphate hydrolase, EC 4.2.1.126
   N-acetylmuramate 6-phosphate + H2O -> N-Acetyl-D-glucosamine 6-phosphate + D-Lactate  (cytosol)
   Genes: WP_084601729.1

3. N-acetylglucosamine-6-phosphate deacetylase, EC 3.5.1.25
   N-Acetyl-D-glucosamine 6-phosphate + H2O -> Acetate + D-Glucosamine 6-phosphate  (cytosol)
   Genes: WP_072576597.1

4. N-acetylmannosamine 6-phosphate epimerase, EC 5.1.3.9
   N-Acetyl-D-mannosamine 6-phosphate <-> N-Acetyl-D-glucosamine 6-phosphate  (cytosol)
   Genes: WP_072576092.1

5. N-Acetylneuraminate lyase, EC 4.1.3.3
   N-Acetylneuraminate -> N-Acetyl-D-mannosamine + Pyruvate  (cytosol)
   Genes: WP_072576091.1

6. N-acetyl-D-mannosamine kinase, EC 2.7.1.60
   N-Acetyl-D-mannosamine + ATP -> N-Acetyl-D-mannosamine 6-phosphate + ADP + H+  (cytosol)

7. Methylisocitrate lyase, EC 4.1.3.30
   Methylisocitrate <-> Pyruvate + Succinate  (cytosol)
   Genes: WP_072575562.1

8. Alcohol dehydrogenase (methanol), EC 1.1.1.244
   Methanol + NAD+ <-> Formaldehyde + H+ + NADH  (cytosol)
   Genes: WP_072577180.1

9. Alcohol dehydrogenase (glycerol), EC 1.1.1.72
   D-Glyceraldehyde + H+ + NADH <-> Glycerol + NAD+  (cytosol)
   Genes: WP_072577361.1

10. Glycerol dehydrogenase, EC 1.1.1.6
   Glycerol + NAD+ -> Dihydroxyacetone + H+ + NADH  (cytosol)
   Genes: WP_072575437.1

11. Dihydroxyacetone phosphotransferase, EC 2.7.1.121
   Dihydroxyacetone + Phosphoenolpyruvate -> Dihydroxyacetone phosphate + Pyruvate  (cytosol)
   Genes: WP_072577076.1 and WP_072577077.1 and WP_072577285.1 and WP_072577286.1 and WP_072577287.1

12. Glycerol kinase, EC 2.7.1.30
   ATP + Glycerol -> ADP + Glycerol 3-phosphate + H+  (cytosol)
   Genes: WP_072577289.1

13. Glycerol-3-phosphatase, EC 3.1.3.21
   Glycerol 3-phosphate + H2O -> Glycerol + Phosphate  (cytosol)
   Genes: WP_072575482.1

14. Allantoate amidohydrolase, EC 3.5.3.9
   Allantoate + 2 H+ + 2 H2O -> CO2 + 2 Ammonium + (-)-Ureidoglycolate  (cytosol)

15. L-fucose isomerase, EC 5.3.1.3
   D Arabinose <-> D-Ribulose  (cytosol)
   Genes: WP_072576361.1

16. L-ascorbate 6-phosphate lactonase, EC 3.1.1.-
   L-ascorbate-6-phosphate + H2O -> 3-keto-L-gulonate-6-phosphate + H+  (cytosol)
   Genes: WP_072575946.1

17. 3-keto-L-gulonate 6-phosphate decarboxylase, EC 4.1.1.85
   3-keto-L-gulonate-6-phosphate + H+ -> CO2 + L-Xylulose 5-phosphate  (cytosol)
   Genes: WP_072575942.1

18. L-xylulose 5-phosphate 3-epimerase, EC 5.1.3.22
   L-Xylulose 5-phosphate -> L-Ribulose 5-phosphate  (cytosol)
   Genes: WP_072575941.1

19. L-ribulose-phosphate 4-epimerase, EC 5.1.3.4
   L-Ribulose 5-phosphate <-> D-Xylulose 5-phosphate  (cytosol)
   Genes: WP_072575940.1

20. 3,5-cyclic-nucleotide phosphodiesterase
   H2O + Cyclic diguanosine monophosphate -> H+ + 5-Phosphoguanylyl(3->5)guanosine  (cytosol)
   Genes: WP_072576144.1 or WP_072577347.1 or WP_084601706.1

21. Beta-fructofuranosidase, EC 3.2.1.26
   H2O + Sucrose 6-phosphate -> D-Fructose + D-Glucose 6-phosphate  (cytosol)
   Genes: WP_072575722.1

22. Hexokinase (D-fructose:ATP), EC 2.7.1.4
   ATP + D-Fructose -> ADP + D-Fructose 6-phosphate + H+  (cytosol)

23. D-fructose 6-phosphate phosphatase
   D-Fructose 6-phosphate + H2O -> D-Fructose + Phosphate  (cytosol)
   Genes: WP_072575482.1

24. Mannose-6-phosphate isomerase, EC 5.3.1.8
   D-Mannose 6-phosphate <-> D-Fructose 6-phosphate  (cytosol)
   Genes: WP_072576390.1

25. Phosphoglucomutase, EC 5.4.2.5
   D-Glucose 1-phosphate <-> D-Glucose 6-phosphate  (cytosol)
   Genes: WP_072577217.1

26. Fructose-1-phosphate kinase, EC 2.7.1.56
   ATP + D-Fructose 1-phosphate -> ADP + D-Fructose 1,6-bisphosphate + H+  (cytosol)
   Genes: WP_072575551.1

27. Hydroxypyruvate isomerase, EC 5.3.1.22
   Hydroxypyruvate <-> 2-Hydroxy-3-oxopropanoate  (cytosol)

28. Tartronate semialdehyde reductase, EC 1.1.1.60
   2-Hydroxy-3-oxopropanoate + H+ + NADH <-> (R)-Glycerate + NAD+  (cytosol)

29. Hydroxypyruvate reductase (NADH), EC 1.1.1.81
   H+ + Hydroxypyruvate + NADH -> (R)-Glycerate + NAD+  (cytosol)
   Genes: WP_072575667.1

30. Methylmalonyl-CoA mutase, EC 5.4.99.2
   Succinyl-CoA -> (R)-Methylmalonyl-CoA  (cytosol)
   Genes: WP_072576481.1

31. Methylmalonyl-CoA epimerase, EC 5.1.99.1
   (R)-Methylmalonyl-CoA <-> (S)-Methylmalonyl-CoA  (cytosol)

32. Phenylacetate-CoA ligase, EC 6.2.1.30
   ATP + CoA + Phenylacetic acid -> AMP + Phenylacetyl-CoA + Diphosphate  (cytosol)
   Genes: WP_072577368.1

33. Phosphoglycolate phosphatase, EC 3.1.3.18
   2-Phosphoglycolate + H2O -> Glycolate + Phosphate  (cytosol)
   Genes: WP_072576363.1

34. Phosphomannomutase, EC 5.4.2.8
   D-Mannose 1-phosphate <-> D-Mannose 6-phosphate  (cytosol)
   Genes: WP_072575914.1

35. Mannose 6-phosphate phosphatase
   H2O + D-Mannose 6-phosphate -> D-Mannose + Phosphate  (cytosol)
   Genes: WP_072575482.1

36. Hexokinase (D-mannose:ATP), EC 2.7.1.7
   ATP + D-Mannose -> ADP + H+ + D-Mannose 6-phosphate  (cytosol)

37. Phosphopentomutase, EC 5.4.2, 5.4.2.2, 5.4.2.7
   Alpha-D-Ribose 1-phosphate <-> Alpha-D-Ribose 5-phosphate  (cytosol)
   Genes: WP_072577217.1

38. Ribose 5-phosphate phosphatase
   H2O + Alpha-D-Ribose 5-phosphate -> Phosphate + D-Ribose  (cytosol)
   Genes: WP_072575482.1

39. Ribokinase, EC 2.7.1.15
   ATP + D-Ribose -> ADP + H+ + Alpha-D-Ribose 5-phosphate  (cytosol)
   Genes: WP_072577506.1

40. Phosphopentomutase 2 (deoxyribose), EC 5.4.2.7
   2-Deoxy-D-ribose 1-phosphate <-> 2-Deoxy-D-ribose 5-phosphate  (cytosol)

41. Deoxyribose-phosphate aldolase, EC 4.1.2.4
   2-Deoxy-D-ribose 5-phosphate -> Acetaldehyde + Glyceraldehyde 3-phosphate  (cytosol)
   Genes: WP_072575912.1

42. Aldehyde dehydrogenase (acetaldehyde, NAD), EC 1.2.1.5
   Acetaldehyde + H2O + NAD+ -> Acetate + 2 H+ + NADH  (cytosol)
   Genes: WP_072575855.1

43. Ribose 5-phosphate phosphatase
   H2O + Alpha-D-Ribose 5-phosphate -> Phosphate + D-Ribose  (periplasm)
   Genes: WP_072576446.1

44. Sucrose hydrolyzing enzyme, EC 3.2.1.48
   H2O + Sucrose -> D-Fructose + D-Glucose  (cytosol)
   Genes: WP_072575722.1

45. Trehalose-6-phosphate hydrolase, EC 3.2.1.93
   H2O + Alpha,alpha'-Trehalose 6-phosphate -> D-Glucose 6-phosphate + D-Glucose  (cytosol)
   Genes: WP_072575616.1

46. UDPglucose 4-epimerase, EC 5.1.3.2
   UDPglucose <-> UDPgalactose  (cytosol)
   Genes: WP_072575463.1 or WP_072576553.1

47. 3-methyl-2-oxopentanoate dehydrogenase (ferredoxin)
   (S)-3-Methyl-2-oxopentanoate + CoA + Ferredoxin (oxidized form 4:2) <-> CO2 + H+ + 2-Methylbutanoyl-CoA + Ferredoxin (reduced form 4:2)  (cytosol)

48. Acetate-CoA ligase (ADP-forming), EC 6.2.1.13
   ATP + CoA + Propionate (n-C3:0) -> ADP + Phosphate + Propanoyl-CoA  (cytosol)
   Genes: WP_072575557.1 or WP_072575648.1

49. 2-methylcitrate synthase, EC 2.3.3.5
   H2O + Oxaloacetate + Propanoyl-CoA -> 2-Methylcitrate + CoA + H+  (cytosol)

50. 2-methylcitrate dehydratase, EC 4.2.1.79
   2-Methylcitrate -> Cis-2-Methylaconitate + H2O  (cytosol)

51. 2-methylisocitrate dehydratase, EC 4.2.1.99
   Cis-2-Methylaconitate + H2O <-> Methylisocitrate  (cytosol)
   Genes: WP_072576763.1

52. Phosphate acetyltransferase, EC 2.3.1.8
   Phosphate + Propanoyl-CoA -> CoA + Propanoyl phosphate  (cytosol)
   Genes: WP_072575991.1

53. Propionate kinase, EC 2.7.2.15
   ADP + Propanoyl phosphate <-> ATP + Propionate (n-C3:0)  (cytosol)
   Genes: WP_072575990.1

54. Formyl-CoA Transferase, EC 2.8.3.16
   Formyl-CoA + Oxalate <-> Formate + Oxalyl-CoA  (cytosol)

55. Oxalyl-CoA decarboxylase, EC 4.1.1.8
   H+ + Oxalyl-CoA -> CO2 + Formyl-CoA  (cytosol)

Genes: WP_072576036.1, WP_072575557.1, WP_072575648.1, WP_084601729.1, WP_072576091.1, WP_072576597.1, WP_072577180.1, WP_072577361.1, WP_072575855.1, WP_072576092.1, WP_072576361.1, WP_072575946.1, WP_072576144.1, WP_072577347.1, WP_084601706.1, WP_072577076.1, WP_072577077.1, WP_072577285.1, WP_072577286.1, WP_072577287.1, WP_072575912.1, WP_072575482.1, WP_072575722.1, WP_072575551.1, WP_072575437.1, WP_072577289.1, WP_072575667.1, WP_072575942.1, WP_072576390.1, WP_072575562.1, WP_072576763.1, WP_072576481.1, WP_072577368.1, WP_072576363.1, WP_072577217.1, WP_072575914.1, WP_072575990.1, WP_072575991.1, WP_072576446.1, WP_072577506.1, WP_072575940.1, WP_072575616.1, WP_072575463.1, WP_072576553.1, WP_072575941.1

Subsystem: Alternate Carbon Metabolism